XMP biosynthesis via de novo pathway in Photinus pyralis

Class: Purine metabolism. Proteins placed by automatic annotation (unreviewed entries).

Sub-pathway: XMP from IMP
Step 1 of 1: IMP dehydrogenase (EC 1.1.1.205). Genes: PPYR_05313 (A0A1Y1JWM0)
  IMP + NAD(+) + H2O = XMP + NADH + H(+) [RHEA:11708]
